A KEGG organism pathway
Organism: Thermococcus profundus (Prokaryotes > Archaea > Methanobacteriota > Thermococcus)
The steps and any description are KEGG's general ones. This genome's genes are matched to them by orthology.

Reaction sequence 1
1. D-Fructose 6-phosphate => D-Glucosamine 6-phosphate. L-Glutamine + D-Fructose 6-phosphate <=> L-Glutamate + D-Glucosamine 6-phosphate (R00768, EC 2.6.1.16). Catalysed by glutamine---fructose-6-phosphate transaminase (isomerizing): A3L09_08975, A3L09_06855.
2. D-Glucosamine 6-phosphate <=> alpha-D-Glucosamine 1-phosphate. alpha-D-Glucosamine 1-phosphate <=> D-Glucosamine 6-phosphate (R02060, EC 5.4.2.10). Catalysed by phosphoglucosamine mutase: glmM (A3L09_02040).
3. alpha-D-Glucosamine 1-phosphate => N-Acetyl-alpha-D-glucosamine 1-phosphate. Acetyl-CoA + alpha-D-Glucosamine 1-phosphate <=> CoA + N-Acetyl-alpha-D-glucosamine 1-phosphate (R05332, EC 2.3.1.157). Catalysed by UDP-N-acetylglucosamine diphosphorylase / glucose-1-phosphate thymidylyltransferase / UDP-N-acetylgalactosamine diphosphorylase / glucosamine-1-phosphate N-acetyltransferase / galactosamine-1-phosphate N-acetyltransferase: A3L09_08885.
4. N-Acetyl-alpha-D-glucosamine 1-phosphate => UDP-N-acetyl-alpha-D-glucosamine. UTP + N-Acetyl-alpha-D-glucosamine 1-phosphate <=> Diphosphate + UDP-N-acetyl-alpha-D-glucosamine (R00416, EC 2.7.7.23). Catalysed by UDP-N-acetylglucosamine diphosphorylase / glucose-1-phosphate thymidylyltransferase / UDP-N-acetylgalactosamine diphosphorylase / glucosamine-1-phosphate N-acetyltransferase / galactosamine-1-phosphate N-acetyltransferase: A3L09_08885.

Reaction sequence 2
1. D-Fructose 6-phosphate <=> D-Mannose 6-phosphate. D-Mannose 6-phosphate <=> D-Fructose 6-phosphate (R00772, EC 5.3.1.8). Catalysed by mannose-1-phosphate guanylyltransferase / mannose-6-phosphate isomerase: cpsB (A3L09_08755).
2. D-Mannose 6-phosphate <=> D-Mannose 1-phosphate (R01818, EC 5.4.2.8). Catalysed by phosphomannomutase / phosphoglucomutase: A3L09_08750.
3. D-Mannose 1-phosphate <=> GDP-mannose. GTP + D-Mannose 1-phosphate <=> Diphosphate + GDP-mannose (R00885, EC 2.7.7.13). Catalysed by mannose-1-phosphate guanylyltransferase: A3L09_07990, A3L09_09220; mannose-1-phosphate guanylyltransferase / mannose-6-phosphate isomerase: cpsB.

Reaction sequence 3 (genes listed for only part of it)
1. D-Fructose 6-phosphate => D-Glucosamine 6-phosphate. Reaction R00768 (A3L09_08975, A3L09_06855), as in step 1 of reaction sequence 1.
2. D-Glucosamine 6-phosphate <=> D-Galactosamine 6-phosphate. Reaction R12220. No gene is listed for this step.
3. D-Galactosamine 6-phosphate <=> alpha-D-Galactosamine 1-phosphate. Reaction R12221. No gene is listed for this step.
4. alpha-D-Galactosamine 1-phosphate => N-Acetyl-alpha-D-galactosamine 1-phosphate. Acetyl-CoA + alpha-D-Galactosamine 1-phosphate <=> CoA + N-Acetyl-alpha-D-galactosamine 1-phosphate (R12242, EC 2.3.1.276). Catalysed by UDP-N-acetylglucosamine diphosphorylase / glucose-1-phosphate thymidylyltransferase / UDP-N-acetylgalactosamine diphosphorylase / glucosamine-1-phosphate N-acetyltransferase / galactosamine-1-phosphate N-acetyltransferase: A3L09_08885.
5. N-Acetyl-alpha-D-galactosamine 1-phosphate <=> UDP-N-acetyl-D-galactosamine. UTP + N-Acetyl-alpha-D-galactosamine 1-phosphate <=> Diphosphate + UDP-N-acetyl-D-galactosamine (R10183, EC 2.7.7.83). Catalysed by UDP-N-acetylglucosamine diphosphorylase / glucose-1-phosphate thymidylyltransferase / UDP-N-acetylgalactosamine diphosphorylase / glucosamine-1-phosphate N-acetyltransferase / galactosamine-1-phosphate N-acetyltransferase: A3L09_08885.

Reaction sequence 4 (genes listed for only part of it)
1. alpha-D-Glucose => alpha-D-Glucose 6-phosphate. Reaction R01786 or R02189. No gene is listed for this step.
2. alpha-D-Glucose 6-phosphate <=> D-Glucose 1-phosphate. D-Glucose 1-phosphate <=> alpha-D-Glucose 6-phosphate (R00959, EC 5.4.2.2). Catalysed by phosphomannomutase / phosphoglucomutase: A3L09_08750.
3. D-Glucose 1-phosphate <=> UDP-glucose. UTP + D-Glucose 1-phosphate <=> Diphosphate + UDP-glucose (R00289, EC 2.7.7.9). Catalysed by UTP--glucose-1-phosphate uridylyltransferase: A3L09_01800.

Further reactions
- UDP-glucose => UDP-glucuronate. UDP-glucose + H2O + 2 NAD+ <=> UDP-glucuronate + 2 NADH + 2 H+ (R00286, EC 1.1.1.22). Catalysed by UDPglucose 6-dehydrogenase: A3L09_01805.
- UDP-glucose <=> UDP-alpha-D-galactose (R00291, EC 5.1.3.2). Catalysed by UDP-glucose 4-epimerase: A3L09_06940, A3L09_01840.
- alpha-D-Glucose 6-phosphate <=> beta-D-Fructose 6-phosphate (R02740, EC 5.3.1.9). Catalysed by glucose-6-phosphate isomerase, archaeal: A3L09_08110.
- alpha-D-Glucose 6-phosphate <=> D-Fructose 6-phosphate (R13199, EC 5.3.1.9). Catalysed by glucose-6-phosphate isomerase, archaeal: A3L09_08110.
- D-Glucose 1-phosphate => dTDP-glucose. dTTP + D-Glucose 1-phosphate <=> Diphosphate + dTDP-glucose (R02328, EC 2.7.7.24). Catalysed by UDP-N-acetylglucosamine diphosphorylase / glucose-1-phosphate thymidylyltransferase / UDP-N-acetylgalactosamine diphosphorylase / glucosamine-1-phosphate N-acetyltransferase / galactosamine-1-phosphate N-acetyltransferase: A3L09_08885.

Name of this pathway: Amino sugar and nucleotide sugar metabolism - Thermococcus profundus
KEGG pathway tprf00520
Class: Metabolism > Glycan biosynthesis and metabolism

Modules complete in this genome
- UDP-GlcNAc biosynthesis, prokaryotes, Fru-6P => UDP-GlcNAc (M00909)
- GDP-Man biosynthesis, Fru-6P => GDP-Man (M01000)
